KBase model GCF_000017625.1: Streptomycin biosynthesis
Organism: Methanoregula boonei 6A8
5 reactions and 7 genes.
The model file names no subsystems; reactions are grouped by the subsystem or pathway that their identifiers have in BiGG, VMH, KEGG or MetaCyc, so a group may be only a fragment of its pathway.

1. dTTP:alpha-D-glucose-1-phosphate thymidylyltransferase, EC 2.7.7.24
   Glucose-1-phosphate + TTP <=> PPi + dTDPglucose  (cytosol)
   Genes: glmU and rfbA

2. dTDPglucose 4,6-hydro-lyase, EC 4.2.1.46
   dTDPglucose => H2O + dTDP-4-oxo-6-deoxy-D-glucose  (cytosol)
   Genes: MBOO_RS09190 and rfbB

3. dTDP-4-dehydro-6-deoxy-D-glucose 3,5-epimerase, EC 5.1.3.13
   dTDP-4-oxo-6-deoxy-D-glucose <=> dTDP-4-oxo-L-rhamnose  (cytosol)
   Genes: rfbC

4. dTDP-6-deoxy-L-mannose:NADP+ 4-oxidoreductase, EC 1.1.1.133
   NADP + dTDP-rhamnose <=> NADPH + H+ + dTDP-4-oxo-L-rhamnose  (cytosol)
   Genes: rfbD

5. 1D-myo-Inositol 3-phosphate phosphohydrolase, EC 3.1.3.25
   H2O + Inositol 3-phosphate => Phosphate + L-Inositol  (cytosol)
   Genes: MBOO_RS07055